DNA replication in Mariniflexile fucanivorans

Class: Genetic information processing. Proteins placed by automatic annotation (unreviewed entries).

Member: ribonucleoside-diphosphate reductase (EC 1.17.4.1). Genes: EV196_109123 (A0A4V2QDA2)
  a 2'-deoxyribonucleoside 5'-diphosphate + [thioredoxin]-disulfide + H2O = a ribonucleoside 5'-diphosphate + [thioredoxin]-dithiol [RHEA:23252]
Other members. Genes: EV196_109122 (A0A4R1RCI5)
